PSME_00053305 targets
Pseudotsuga menziesii, PlantRegMap

Method: promoter scan with the factor's binding motif, no further support

Genes with the motif in their promoter (773):
PSME_00000092 PSME_00000137 PSME_00000401 PSME_00000567 PSME_00000578 PSME_00000580 PSME_00000582 PSME_00000668 PSME_00000816 PSME_00000832 PSME_00000934 PSME_00001017 PSME_00001191 PSME_00001302 PSME_00001324 PSME_00001459 PSME_00001460 PSME_00001547 PSME_00001591 PSME_00001606 PSME_00001726 PSME_00001771 PSME_00001791 PSME_00001799 PSME_00001832
PSME_00001849 PSME_00001850 PSME_00001876 PSME_00001887 PSME_00001895 PSME_00001901 PSME_00001968 PSME_00001995 PSME_00002007 PSME_00002067 PSME_00002125 PSME_00002172 PSME_00002228 PSME_00002273 PSME_00002477 PSME_00002479 PSME_00002497 PSME_00002638 PSME_00002682 PSME_00002831 PSME_00002961 PSME_00002977 PSME_00003053 PSME_00003144 PSME_00003183
PSME_00003270 PSME_00003334 PSME_00003398 PSME_00003406 PSME_00003407 PSME_00003465 PSME_00003540 PSME_00003575 PSME_00003744 PSME_00003774 PSME_00004173 PSME_00004180 PSME_00004220 PSME_00004272 PSME_00004371 PSME_00004377 PSME_00004385 PSME_00004390 PSME_00004480 PSME_00004481 PSME_00004495 PSME_00004565 PSME_00004611 PSME_00004649 PSME_00004718
PSME_00004772 PSME_00004776 PSME_00004917 PSME_00004985 PSME_00005065 PSME_00005340 PSME_00005461 PSME_00005488 PSME_00005575 PSME_00005806 PSME_00005855 PSME_00005872 PSME_00005876 PSME_00006283 PSME_00006413 PSME_00006419 PSME_00006656 PSME_00006709 PSME_00006710 PSME_00006806 PSME_00006960 PSME_00007472 PSME_00007539 PSME_00007677 PSME_00007851
PSME_00007860 PSME_00007912 PSME_00007918 PSME_00008049 PSME_00008220 PSME_00008301 PSME_00008315 PSME_00008391 PSME_00008409 PSME_00008461 PSME_00008501 PSME_00008515 PSME_00008517 PSME_00008799 PSME_00008904 PSME_00008940 PSME_00008966 PSME_00009024 PSME_00009188 PSME_00009232 PSME_00009260 PSME_00009283 PSME_00009371 PSME_00009424 PSME_00009433
PSME_00009493 PSME_00009529 PSME_00009708 PSME_00009743 PSME_00009854 PSME_00009882 PSME_00009905 PSME_00009970 PSME_00009978 PSME_00010254 PSME_00010344 PSME_00010394 PSME_00010553 PSME_00010684 PSME_00010760 PSME_00010859 PSME_00010995 PSME_00011079 PSME_00011080 PSME_00011191 PSME_00011252 PSME_00011279 PSME_00011293 PSME_00011449 PSME_00011508
PSME_00011553 PSME_00011557 PSME_00011849 PSME_00011945 PSME_00011979 PSME_00012078 PSME_00012147 PSME_00012162 PSME_00012277 PSME_00012280 PSME_00012543 PSME_00012612 PSME_00012619 PSME_00012673 PSME_00012728 PSME_00012931 PSME_00013010 PSME_00013051 PSME_00013056 PSME_00013058 PSME_00013238 PSME_00013292 PSME_00013390 PSME_00013473 PSME_00013653
PSME_00013703 PSME_00013797 PSME_00013821 PSME_00013990 PSME_00014050 PSME_00014182 PSME_00014184 PSME_00014290 PSME_00014300 PSME_00014415 PSME_00014487 PSME_00014529 PSME_00014591 PSME_00014600 PSME_00014785 PSME_00014798 PSME_00014894 PSME_00014922 PSME_00014934 PSME_00014935 PSME_00014974 PSME_00015035 PSME_00015088 PSME_00015163 PSME_00015164
PSME_00015298 PSME_00015327 PSME_00015342 PSME_00015433 PSME_00015434 PSME_00015635 PSME_00015746 PSME_00015826 PSME_00015830 PSME_00015851 PSME_00015852 PSME_00015875 PSME_00016019 PSME_00016076 PSME_00016165 PSME_00016361 PSME_00016394 PSME_00016560 PSME_00016607 PSME_00016613 PSME_00016663 PSME_00016685 PSME_00016711 PSME_00016769 PSME_00016795
PSME_00016966 PSME_00016973 PSME_00017031 PSME_00017168 PSME_00017323 PSME_00017334 PSME_00017437 PSME_00017545 PSME_00017565 PSME_00017708 PSME_00017741 PSME_00017919 PSME_00017951 PSME_00018101 PSME_00018122 PSME_00018169 PSME_00018175 PSME_00018287 PSME_00018431 PSME_00018463 PSME_00018478 PSME_00018511 PSME_00018541 PSME_00018549 PSME_00018558
PSME_00018567 PSME_00018589 PSME_00018752 PSME_00018815 PSME_00018872 PSME_00018936 PSME_00019021 PSME_00019028 PSME_00019395 PSME_00019423 PSME_00019426 PSME_00019440 PSME_00019774 PSME_00019788 PSME_00019789 PSME_00019869 PSME_00019991 PSME_00020026 PSME_00020461 PSME_00020476 PSME_00020530 PSME_00020596 PSME_00020604 PSME_00020658 PSME_00020704
PSME_00020753 PSME_00020858 PSME_00020868 PSME_00020914 PSME_00020989 PSME_00021016 PSME_00021079 PSME_00021126 PSME_00021177 PSME_00021189 PSME_00021354 PSME_00021544 PSME_00021624 PSME_00021698 PSME_00021779 PSME_00021875 PSME_00021944 PSME_00021991 PSME_00022008 PSME_00022009 PSME_00022026 PSME_00022042 PSME_00022172 PSME_00022280 PSME_00022390
PSME_00022403 PSME_00022430 PSME_00022464 PSME_00022660 PSME_00022702 PSME_00022703 PSME_00022732 PSME_00022881 PSME_00022903 PSME_00023012 PSME_00023258 PSME_00023316 PSME_00023485 PSME_00023503 PSME_00023616 PSME_00023639 PSME_00023695 PSME_00023772 PSME_00023782 PSME_00023802 PSME_00023852 PSME_00023937 PSME_00023962 PSME_00024033 PSME_00024058
PSME_00024149 PSME_00024157 PSME_00024204 PSME_00024233 PSME_00024235 PSME_00024325 PSME_00024346 PSME_00024369 PSME_00024546 PSME_00024557 PSME_00024558 PSME_00024584 PSME_00024617 PSME_00024848 PSME_00024905 PSME_00025085 PSME_00025113 PSME_00025201 PSME_00025259 PSME_00025344 PSME_00025376 PSME_00025480 PSME_00025494 PSME_00025676 PSME_00025677
PSME_00025679 PSME_00025741 PSME_00025765 PSME_00025811 PSME_00025872 PSME_00025927 PSME_00025938 PSME_00025974 PSME_00026030 PSME_00026125 PSME_00026223 PSME_00026224 PSME_00026247 PSME_00026400 PSME_00026409 PSME_00026421 PSME_00026497 PSME_00026535 PSME_00026561 PSME_00026699 PSME_00026729 PSME_00026840 PSME_00026875 PSME_00026950 PSME_00026955
PSME_00027020 PSME_00027066 PSME_00027071 PSME_00027074 PSME_00027081 PSME_00027342 PSME_00027471 PSME_00027531 PSME_00027613 PSME_00027825 PSME_00027870 PSME_00027933 PSME_00027961 PSME_00028072 PSME_00028095 PSME_00028147 PSME_00028167 PSME_00028520 PSME_00028581 PSME_00028830 PSME_00028859 PSME_00028866 PSME_00029044 PSME_00029056 PSME_00029113
PSME_00029304 PSME_00029464 PSME_00029583 PSME_00029614 PSME_00029866 PSME_00029869 PSME_00030025 PSME_00030159 PSME_00030231 PSME_00030393 PSME_00030402 PSME_00030503 PSME_00030550 PSME_00030584 PSME_00030585 PSME_00030630 PSME_00030668 PSME_00030801 PSME_00030848 PSME_00030893 PSME_00031071 PSME_00031078 PSME_00031097 PSME_00031219 PSME_00031224
PSME_00031232 PSME_00031242 PSME_00031559 PSME_00031612 PSME_00031635 PSME_00031636 PSME_00031844 PSME_00031915 PSME_00031934 PSME_00032047 PSME_00032120 PSME_00032237 PSME_00032244 PSME_00032250 PSME_00032292 PSME_00032414 PSME_00032471 PSME_00032481 PSME_00032650 PSME_00032684 PSME_00032702 PSME_00032730 PSME_00032735 PSME_00032813 PSME_00032868
PSME_00032941 PSME_00033048 PSME_00033129 PSME_00033135 PSME_00033193 PSME_00033234 PSME_00033249 PSME_00033305 PSME_00033308 PSME_00033329 PSME_00033593 PSME_00033773 PSME_00033828 PSME_00033834 PSME_00033950 PSME_00034088 PSME_00034236 PSME_00034411 PSME_00034440 PSME_00034463 PSME_00034772 PSME_00034774 PSME_00034784 PSME_00034797 PSME_00034922
PSME_00034924 PSME_00035092 PSME_00035102 PSME_00035103 PSME_00035299 PSME_00035313 PSME_00035347 PSME_00035360 PSME_00035361 PSME_00035396 PSME_00035400 PSME_00035573 PSME_00035679 PSME_00035878 PSME_00035932 PSME_00036145 PSME_00036224 PSME_00036323 PSME_00036329 PSME_00036459 PSME_00036471 PSME_00036486 PSME_00036505 PSME_00036552 PSME_00036583
PSME_00036927 PSME_00037176 PSME_00037307 PSME_00037380 PSME_00037534 PSME_00037662 PSME_00037804 PSME_00038038 PSME_00038063 PSME_00038106 PSME_00038196 PSME_00038247 PSME_00038258 PSME_00038353 PSME_00038456 PSME_00038645 PSME_00038813 PSME_00038848 PSME_00038850 PSME_00038853 PSME_00038901 PSME_00038956 PSME_00039004 PSME_00039024 PSME_00039347
PSME_00039367 PSME_00039374 PSME_00039526 PSME_00039745 PSME_00039746 PSME_00039772 PSME_00039876 PSME_00039989 PSME_00040134 PSME_00040196 PSME_00040226 PSME_00040262 PSME_00040358 PSME_00040398 PSME_00040527 PSME_00040682 PSME_00040777 PSME_00040827 PSME_00040851 PSME_00040919 PSME_00040952 PSME_00041084 PSME_00041180 PSME_00041225 PSME_00041240
PSME_00041257 PSME_00041316 PSME_00041317 PSME_00041350 PSME_00041479 PSME_00041669 PSME_00041670 PSME_00041746 PSME_00041775 PSME_00041811 PSME_00041819 PSME_00041944 PSME_00042024 PSME_00042114 PSME_00042148 PSME_00042523 PSME_00042675 PSME_00042880 PSME_00042938 PSME_00042945 PSME_00043173 PSME_00043190 PSME_00043326 PSME_00043479 PSME_00043483
PSME_00043565 PSME_00043594 PSME_00043677 PSME_00043860 PSME_00043902 PSME_00043927 PSME_00043928 PSME_00043972 PSME_00044031 PSME_00044183 PSME_00044205 PSME_00044250 PSME_00044347 PSME_00044361 PSME_00044425 PSME_00044432 PSME_00044440 PSME_00044458 PSME_00044459 PSME_00044472 PSME_00044572 PSME_00044620 PSME_00044676 PSME_00044677 PSME_00044882
PSME_00044942 PSME_00045573 PSME_00045711 PSME_00045765 PSME_00045779 PSME_00045880 PSME_00046007 PSME_00046095 PSME_00046165 PSME_00046244 PSME_00046301 PSME_00046336 PSME_00046416 PSME_00046519 PSME_00046678 PSME_00046698 PSME_00046736 PSME_00046740 PSME_00046743 PSME_00047074 PSME_00047269 PSME_00047334 PSME_00047365 PSME_00047741 PSME_00047866
PSME_00047885 PSME_00047917 PSME_00047961 PSME_00048015 PSME_00048025 PSME_00048061 PSME_00048174 PSME_00048183 PSME_00048294 PSME_00048366 PSME_00048385 PSME_00048419 PSME_00048481 PSME_00048516 PSME_00048678 PSME_00048708 PSME_00048754 PSME_00048777 PSME_00048869 PSME_00048978 PSME_00049000 PSME_00049006 PSME_00049116 PSME_00049198 PSME_00049234
PSME_00049249 PSME_00049365 PSME_00049387 PSME_00049461 PSME_00049673 PSME_00049756 PSME_00049792 PSME_00049915 PSME_00050005 PSME_00050201 PSME_00050320 PSME_00050361 PSME_00050390 PSME_00050441 PSME_00050528 PSME_00050625 PSME_00050670 PSME_00050713 PSME_00050716 PSME_00050731 PSME_00050753 PSME_00050842 PSME_00050914 PSME_00051126 PSME_00051154
PSME_00051236 PSME_00051266 PSME_00051301 PSME_00051365 PSME_00051611 PSME_00051626 PSME_00051632 PSME_00051689 PSME_00051775 PSME_00051814 PSME_00051838 PSME_00051882 PSME_00051911 PSME_00052043 PSME_00052061 PSME_00052148 PSME_00052282 PSME_00052302 PSME_00052373 PSME_00052420 PSME_00052445 PSME_00052514 PSME_00052519 PSME_00052581 PSME_00052632
PSME_00052755 PSME_00052772 PSME_00052904 PSME_00053004 PSME_00053011 PSME_00053029 PSME_00053060 PSME_00053270 PSME_00053310 PSME_00053398 PSME_00053408 PSME_00053437 PSME_00053475 PSME_00053477 PSME_00053496 PSME_00053749 PSME_00053805 PSME_00053840 PSME_00053847 PSME_00053957 PSME_00054038 PSME_00054073 PSME_00054088 PSME_00054115 PSME_00054120
PSME_00054268 PSME_00054278 PSME_00054315 PSME_00054351 PSME_00054418 PSME_00054530 PSME_00054593 PSME_00054596 PSME_00054681 PSME_00054683 PSME_00054871 PSME_00054875 PSME_00054917 PSME_00054936 PSME_00055214 PSME_00055240 PSME_00055334 PSME_00055362 PSME_00055364 PSME_00055396 PSME_00055467 PSME_00055515 PSME_00055536 PSME_00055554 PSME_00055601
PSME_00055603 PSME_00055690 PSME_00055723 PSME_00055871 PSME_00055935 PSME_00055959 PSME_00055992 PSME_00056177 PSME_00056250 PSME_00056262 PSME_00056347 PSME_00056420 PSME_00056453 PSME_00056457 PSME_00056473 PSME_00056490 PSME_00056532 PSME_00056723 PSME_00056748 PSME_00056764 PSME_00056769 PSME_00056784 PSME_00056897
